Pavir.7NG317000 targets
Panicum virgatum, PlantRegMap

Method: promoter motif matches that lie in conserved elements or pass the FunTFBS conservation filter

Targets with a functional binding site (FunTFBS) (49):
Pavir.4NG030100, Pavir.7NG427700, Pavir.3KG138400, Pavir.1NG126200, Pavir.2KG462100, Pavir.9KG273500, Pavir.1NG339300, Pavir.9NG035000, Pavir.3NG071700, Pavir.3KG026800, Pavir.6KG370100, Pavir.3NG220100, Pavir.9NG518400, Pavir.3KG225500, Pavir.4KG292600, Pavir.9NG360000, Pavir.9KG126300, Pavir.9KG326000, Pavir.1KG184500, Pavir.3NG310600, Pavir.9KG292900, Pavir.J244800, Pavir.J763200, Pavir.2KG344100, Pavir.8KG186300,
Pavir.1NG072300, Pavir.6NG087600, Pavir.1NG532800, Pavir.6KG309100, Pavir.5KG326400, Pavir.4NG345800, Pavir.9NG527300, Pavir.6NG193200, Pavir.9NG287700, Pavir.5NG525200, Pavir.2KG366800, Pavir.2NG119400, Pavir.3NG228700, Pavir.6KG074500, Pavir.5KG290200, Pavir.J763300, Pavir.4NG280400, Pavir.7KG220200, Pavir.5NG413000, Pavir.1NG072400, Pavir.7NG064700, Pavir.2KG521700, Pavir.9NG814100, Pavir.J486300

Targets with a motif in a conserved element (108):
Pavir.6NG111300, Pavir.1NG184200, Pavir.7NG220300, Pavir.7NG177000, Pavir.4NG328600, Pavir.5NG395900, Pavir.1KG285100, Pavir.2NG377400, Pavir.3KG481600, Pavir.2NG461000, Pavir.7NG317500, Pavir.9NG683900, Pavir.9NG394400, Pavir.4KG309800, Pavir.1KG506300, Pavir.9NG640300, Pavir.1KG416200, Pavir.9NG359400, Pavir.3KG515900, Pavir.2KG395300, Pavir.9NG541100, Pavir.1KG192100, Pavir.1KG446000, Pavir.2NG006500, Pavir.1NG021200,
Pavir.8KG332600, Pavir.9NG049800, Pavir.9NG049700, Pavir.3KG539100, Pavir.7NG219000, Pavir.3KG131000, Pavir.6NG072200, Pavir.5NG158900, Pavir.5NG236800, Pavir.3NG278600, Pavir.J071500, Pavir.1NG277300, Pavir.2KG470800, Pavir.3KG363400, Pavir.8NG324800, Pavir.3KG283000, Pavir.8NG052600, Pavir.2NG147200, Pavir.1KG415100, Pavir.6KG103900, Pavir.3KG107200, Pavir.4NG328700, Pavir.8KG372100, Pavir.3NG227000, Pavir.9NG477200,
Pavir.3KG051600, Pavir.1NG015000, Pavir.3KG034400, Pavir.9NG095200, Pavir.4NG089500, Pavir.5KG339700, Pavir.2NG442600, Pavir.4KG026500, Pavir.9NG472300, Pavir.2KG037900, Pavir.9NG095100, Pavir.6KG028800, Pavir.3KG310900, Pavir.2NG205700, Pavir.2NG523100, Pavir.9NG514200, Pavir.8KG373100, Pavir.2KG478100, Pavir.2NG558800, Pavir.5NG117900, Pavir.1NG211500, Pavir.5KG439700, Pavir.5KG254900, Pavir.7KG253600, Pavir.2NG460900,
Pavir.7NG446400, Pavir.5KG415300, Pavir.9KG554800, Pavir.1NG483400, Pavir.9NG065300, Pavir.J586100, Pavir.5KG622300, Pavir.5NG225200, Pavir.6NG283400, Pavir.3KG064300, Pavir.3NG200200, Pavir.1KG001200, Pavir.5NG584800, Pavir.2KG015200, Pavir.6KG063000, Pavir.J009200, Pavir.1KG421000, Pavir.4KG010100, Pavir.1KG312000, Pavir.6NG259900, Pavir.J465400, Pavir.5KG464100, Pavir.2KG228900, Pavir.9NG512200, Pavir.7NG086100,
Pavir.9NG385600, Pavir.9NG665100, Pavir.2NG443000, Pavir.5KG509100, Pavir.9NG055800, Pavir.9NG051300, Pavir.7KG346800, Pavir.5KG743700
